# RNA processing > RNA modification > N6-threonylcarbamoylation > threonylcarbamoyl-AMP synthase (SUA5)

Organism: Medicago truncatula
Source: MapMan bin assignment (PLAZA 5.0)

Genes assigned to this bin (4):
- Medtr4g059530
- Medtr6g045607
- Medtr4g459430
- Medtr7g034590

Identifier: 16.5.2.1
Parent bin: RNA processing > RNA modification > N6-threonylcarbamoylation
